L-proline biosynthesis in Pontibacillus yanchengensis Y32

Class: Amino-acid biosynthesis. Proteins placed by automatic annotation (unreviewed entries).

Sub-pathway: L-glutamate 5-semialdehyde from L-glutamate
Step 1 of 2: glutamate 5-kinase (EC 2.7.2.11). Genes: proB (N782_06650, A0A0A2TBT4), proB (N782_06640, A0A0A2TVI6)
  L-glutamate + ATP = L-glutamyl 5-phosphate + ADP [RHEA:14877]
Step 2 of 2: glutamate-5-semialdehyde dehydrogenase (EC 1.2.1.41). Genes: proA (N782_06645, A0A0A2TGP3)
  L-glutamate 5-semialdehyde + phosphate + NADP(+) = L-glutamyl 5-phosphate + NADPH + H(+) [RHEA:19541]

Sub-pathway: L-glutamate 5-semialdehyde from L-ornithine
Step 1 of 1: ornithine aminotransferase (EC 2.6.1.13). Genes: rocD (N782_18245, A0A0A2T6W4)
  a 2-oxocarboxylate + L-ornithine = L-glutamate 5-semialdehyde + an L-alpha-amino acid [RHEA:13877]

Sub-pathway: L-proline from L-glutamate 5-semialdehyde
Step 1 of 1: pyrroline-5-carboxylate reductase (EC 1.5.1.2). Genes: proC (N782_20585, A0A0A2TAW5), proC (N782_06655, A0A0A2TFS2)
  L-proline + NAD(+) = (S)-1-pyrroline-5-carboxylate + NADH + 2 H(+) [RHEA:14105]
  L-proline + NADP(+) = (S)-1-pyrroline-5-carboxylate + NADPH + 2 H(+) [RHEA:14109]
